# Starch and sucrose metabolism - Nanohaloarchaea archaeon SG9
KEGG pathway nac00500
Organism: Nanohaloarchaea archaeon SG9 (Prokaryotes > Archaea > Methanobacteriota > unclassified Nanohaloarchaea)
Genes are placed on KEGG's reference pathway by orthology. The organism may not use every step.
Class: Metabolism > Carbohydrate metabolism

Glycogen degradation, glycogen => glucose-6P (module M00855, partly present):
Step 1: Starch => D-Glucose 1-phosphate. Starch + Orthophosphate <=> Amylose + D-Glucose 1-phosphate (R02111, EC 2.4.1.1). Catalysed by glycogen phosphorylase: AQV86_03065.
Step 2: D-Glucose 1-phosphate <=> D-Glucose 6-phosphate (R08639, EC 5.4.2.2). Catalysed by phosphomannomutase / phosphoglucomutase: AQV86_00510, AQV86_01490.

Further reactions:
  UDP-glucose => Amylose. UDP-glucose + Amylose <=> UDP + Amylose (R00292, EC 2.4.1.11). Catalysed by glycogen synthase: AQV86_01510.
  D-Glucose => D-Glucose 6-phosphate. ATP + D-Glucose <=> ADP + D-Glucose 6-phosphate (R00299, EC 2.7.1.2). Catalysed by glucokinase: AQV86_00540.
  D-Glucose 6-phosphate <=> D-Fructose 6-phosphate (R00771, EC 5.3.1.9). Catalysed by glucose-6-phosphate isomerase: AQV86_01515.
  Starch <=> Dextrin + Maltose (R02112, EC 3.2.1.1, 3.2.1.133). Catalysed by cyclomaltodextrinase / maltogenic alpha-amylase / neopullulanase: AQV86_02860; alpha-amylase: AQV86_01540.
  Cyclomaltodextrin => Maltodextrin. Cyclomaltodextrin + H2O <=> Maltodextrin (R03122, EC 3.2.1.54). Catalysed by cyclomaltodextrinase / maltogenic alpha-amylase / neopullulanase: AQV86_02860.
  Maltodextrin => Maltose. Maltodextrin + H2O <=> Maltose (R11262, EC 3.2.1.1, 3.2.1.133). Catalysed by cyclomaltodextrinase / maltogenic alpha-amylase / neopullulanase: AQV86_02860; alpha-amylase: AQV86_01540.
